Fatty acid beta-oxidation in Rhizobium freirei PRF 81

Class: Lipid metabolism. Proteins placed by automatic annotation (unreviewed entries).

Member: 3-hydroxyacyl-CoA dehydrogenase (EC 1.1.1.35). Genes: RHSP_25132 (N6U3P6), RHSP_71168 (N6UQM4), RHSP_64874 (N6VC52)
  a (3S)-3-hydroxyacyl-CoA + NAD(+) = a 3-oxoacyl-CoA + NADH + H(+) [RHEA:22432]
